UMP biosynthesis via de novo pathway in Microlunatus soli

Class: Pyrimidine metabolism. Proteins placed by automatic annotation (unreviewed entries).

Sub-pathway: (S)-dihydroorotate from bicarbonate
Step 1 of 3: carbamoyl-phosphate synthase (glutamine-hydrolyzing) (EC 6.3.5.5); glutaminase (EC 3.5.1.2). Genes: carA (SAMN04489812_5994, A0A1H2AKW2)
  hydrogencarbonate + L-glutamine + 2 ATP + H2O = carbamoyl phosphate + L-glutamate + 2 ADP + phosphate + 2 H(+) [RHEA:18633]
  L-glutamine + H2O = L-glutamate + NH4(+) [RHEA:15889]
Step 1 of 3: carbamoyl-phosphate synthase (glutamine-hydrolyzing) (EC 6.3.5.5); carbamoyl-phosphate synthase (ammonia) (EC 6.3.4.16). Genes: carB (SAMN04489812_5993, A0A1H2AJL5)
  hydrogencarbonate + L-glutamine + 2 ATP + H2O = carbamoyl phosphate + L-glutamate + 2 ADP + phosphate + 2 H(+) [RHEA:18633]
  hydrogencarbonate + NH4(+) + 2 ATP = carbamoyl phosphate + 2 ADP + phosphate + 2 H(+) [RHEA:18029]
Step 2 of 3: aspartate carbamoyltransferase (EC 2.1.3.2). Genes: pyrB (SAMN04489812_4377, A0A1H1Y3K2)
  carbamoyl phosphate + L-aspartate = N-carbamoyl-L-aspartate + phosphate + H(+) [RHEA:20013]
Step 3 of 3: dihydroorotase (EC 3.5.2.3). Genes: pyrC (SAMN04489812_4376, A0A1H1Y3K1)
  (S)-dihydroorotate + H2O = N-carbamoyl-L-aspartate + H(+) [RHEA:24296]

Sub-pathway: orotate from (S)-dihydroorotate (quinone route)
Step 1 of 1: dihydroorotate dehydrogenase (quinone) (EC 1.3.5.2). Genes: pyrD (SAMN04489812_5992, A0A1H2AJK4)
  (S)-dihydroorotate + a quinone = orotate + a quinol [RHEA:30187]

Sub-pathway: UMP from orotate
Step 1 of 2: orotate phosphoribosyltransferase (EC 2.4.2.10). Genes: pyrE (SAMN04489812_0966, A0A1H1PNM6), pyrE (SAMN04489812_3266, A0A1H1VLF9)
  orotidine 5'-phosphate + diphosphate = orotate + 5-phospho-alpha-D-ribose 1-diphosphate [RHEA:10380]
Step 2 of 2: orotidine-5'-phosphate decarboxylase (EC 4.1.1.23). Genes: SAMN04489812_5991 (A0A1H2AJT2)
  orotidine 5'-phosphate + H(+) = UMP + CO2 [RHEA:11596]
